A KEGG organism pathway
Organism: Paracoccus yeei (Prokaryotes > Bacteria > Alphaproteobacteria > Paracoccus)
Derived from the reference map by orthology, which does not show that the pathway is active here.

## Reaction sequence 1 (genes listed for only part of it)
1) Malonyl-[acyl-carrier protein] => Malonyl-[acp] methyl ester. Reaction R09543. No gene is listed for this step.
2) Malonyl-[acp] methyl ester => 3-Ketoglutaryl-[acp] methyl ester. Malonyl-[acp] methyl ester + Malonyl-[acyl-carrier protein] <=> 3-Ketoglutaryl-[acp] methyl ester + CO2 + Acyl-carrier protein (R10115, EC 2.3.1.179, 2.3.1.41). Catalysed by 3-oxoacyl-[acyl-carrier-protein] synthase I: A6J80_15010; 3-oxoacyl-[acyl-carrier-protein] synthase II: fabF (A6J80_05070).
3) 3-Ketoglutaryl-[acp] methyl ester => 3-Hydroxyglutaryl-[acp] methyl ester. 3-Ketoglutaryl-[acp] methyl ester + NADPH + H+ <=> 3-Hydroxyglutaryl-[acp] methyl ester + NADP+ (R10116, EC 1.1.1.100). Catalysed by 3-oxoacyl-[acyl-carrier protein] reductase: A6J80_08850, A6J80_19770, A6J80_22110, fabG (A6J80_02735).
4) 3-Hydroxyglutaryl-[acp] methyl ester => Enoylglutaryl-[acp] methyl ester. 3-Hydroxyglutaryl-[acp] methyl ester <=> Enoylglutaryl-[acp] methyl ester + H2O (R10117, EC 4.2.1.59). Catalysed by 3-hydroxyacyl-[acyl-carrier-protein] dehydratase: fabZ (A6J80_12815).
5) Enoylglutaryl-[acp] methyl ester => Glutaryl-[acp] methyl ester. Enoylglutaryl-[acp] methyl ester + NADPH + H+ <=> Glutaryl-[acp] methyl ester + NADP+ (R10118, EC 1.3.1.10). Catalysed by enoyl-[acyl-carrier protein] reductase I: A6J80_21295, A6J80_15005, A6J80_15245.
6) Glutaryl-[acp] methyl ester => 3-Ketopimeloyl-[acp] methyl ester. Glutaryl-[acp] methyl ester + Malonyl-[acyl-carrier protein] <=> 3-Ketopimeloyl-[acp] methyl ester + CO2 + Acyl-carrier protein (R10119, EC 2.3.1.179, 2.3.1.41). Catalysed by 3-oxoacyl-[acyl-carrier-protein] synthase I: A6J80_15010; 3-oxoacyl-[acyl-carrier-protein] synthase II: fabF.
7) 3-Ketopimeloyl-[acp] methyl ester => 3-Hydroxypimeloyl-[acp] methyl ester. 3-Ketopimeloyl-[acp] methyl ester + NADPH + H+ <=> 3-Hydroxypimeloyl-[acp] methyl ester + NADP+ (R10120, EC 1.1.1.100). Catalysed by 3-oxoacyl-[acyl-carrier protein] reductase: A6J80_08850, A6J80_19770, A6J80_22110, fabG.
8) 3-Hydroxypimeloyl-[acp] methyl ester => Enoylpimeloyl-[acp] methyl ester. 3-Hydroxypimeloyl-[acp] methyl ester <=> Enoylpimeloyl-[acp] methyl ester + H2O (R10121, EC 4.2.1.59). Catalysed by 3-hydroxyacyl-[acyl-carrier-protein] dehydratase: fabZ.
9) Enoylpimeloyl-[acp] methyl ester => Pimeloyl-[acyl-carrier protein] methyl ester. Enoylpimeloyl-[acp] methyl ester + NADPH + H+ <=> Pimeloyl-[acyl-carrier protein] methyl ester + NADP+ (R10122, EC 1.3.1.10). Catalysed by enoyl-[acyl-carrier protein] reductase I: A6J80_21295, A6J80_15005, A6J80_15245.
10) Pimeloyl-[acyl-carrier protein] methyl ester => Pimeloyl-[acyl-carrier protein]. Reaction R09725. No gene is listed for this step.

## Further reactions
* Dethiobiotin => Biotin. Dethiobiotin + Sulfur donor + 2 S-Adenosyl-L-methionine + 2 e- + 2 H+ <=> Biotin + 2 L-Methionine + 2 5'-Deoxyadenosine (R01078, EC 2.8.1.6). Catalysed by biotin synthase: bioB (A6J80_02815).
* Biotin => Biotinyl-5'-AMP. ATP + Biotin <=> Diphosphate + Biotinyl-5'-AMP (R01074, EC 6.3.4.15). Catalysed by BirA family transcriptional regulator, biotin operon repressor / biotin---[acetyl-CoA-carboxylase] ligase: A6J80_15545.
* Biotinyl-5'-AMP => Holo-[carboxylase]. Biotinyl-5'-AMP + Apo-[carboxylase] <=> AMP + Holo-[carboxylase] (R05145, EC 6.3.4.15). Catalysed by BirA family transcriptional regulator, biotin operon repressor / biotin---[acetyl-CoA-carboxylase] ligase: A6J80_15545.

The pathway described above: Biotin metabolism - Paracoccus yeei
KEGG pathway pye00780
Class: Metabolism > Metabolism of cofactors and vitamins
